Organism: Homo sapiens
Evidence: text mining, prediction, high-throughput screens or automatic expansion of pathway diagrams; not curated as such by hand

Text-mined or predicted regulation:
1. Transcription factors without a cited paper, each regulates transcription of [this gene product]: EGR1, FOXP1, HNF4A, STAT1 [PAZAR, DoRothEA confidence D]; MYC [ENCODE-proximal]

Target: LINC00304
Identifier: Q8N9R0
Protein name: Putative uncharacterized protein encoded by LINC00304